Vesicle trafficking > endocytic trafficking > Retromer-mediated protein recycling > regulatory factor (SNX2)
Solanum lycopersicum, MapMan bin assignment (PLAZA 5.0)

Identifier: 22.4.2.3
Parent bin: Vesicle trafficking > endocytic trafficking > Retromer-mediated protein recycling

Genes assigned to this bin (2):
- LOC101262726 (sorting nexin 2A)
- Solyc09g031600.2
